Glutathione metabolism - Sanguibacter sp. HDW7
KEGG pathway sanw00480
Organism: Sanguibacter sp. HDW7 (Prokaryotes > Bacteria > Actinomycetota > Sanguibacter)
Derived from the reference map by orthology, which does not show that the pathway is active here.
Class: Metabolism > Metabolism of other amino acids

Reactions
L-Glutamate => gamma-L-Glutamyl-L-cysteine. ATP + L-Glutamate + L-Cysteine <=> ADP + Orthophosphate + gamma-L-Glutamyl-L-cysteine (R00894, EC 6.3.2.2). Catalysed by glutamate---cysteine ligase / carboxylate-amine ligase: G7063_03405, G7063_07050.
Cys-Gly => Glycine + L-Cysteine. Cys-Gly + H2O <=> L-Cysteine + Glycine (R00899, EC 3.4.11.1, 3.4.11.2). Catalysed by leucyl aminopeptidase: G7063_01610, G7063_04185, G7063_08860; aminopeptidase N: pepN (G7063_05560).
R-S-Cysteinylglycine => S-Substituted L-cysteine + Glycine. R-S-Cysteinylglycine + H2O <=> S-Substituted L-cysteine + Glycine (R04951, EC 3.4.11.1, 3.4.11.2). Catalysed by leucyl aminopeptidase: G7063_01610, G7063_04185, G7063_08860; aminopeptidase N: pepN.
NADP+ => NADPH. Isocitrate + NADP+ <=> 2-Oxoglutarate + CO2 + NADPH + H+ (R00267, EC 1.1.1.42). Catalysed by isocitrate dehydrogenase: G7063_03680.
NADP+ => NADPH. 6-Phospho-D-gluconate + NADP+ <=> D-Ribulose 5-phosphate + CO2 + NADPH + H+ (R01528, EC 1.1.1.44). Catalysed by 6-phosphogluconate dehydrogenase: gndA (G7063_08375).
NADP+ => NADPH. beta-D-Glucose 6-phosphate + NADP+ <=> D-Glucono-1,5-lactone 6-phosphate + NADPH + H+ (R02736, EC 1.1.1.363, 1.1.1.49). Catalysed by glucose-6-phosphate 1-dehydrogenase: G7063_07435.
